Oxidative phosphorylation - Ligilactobacillus ruminis
KEGG pathway lrm00190
Organism: Ligilactobacillus ruminis (Prokaryotes > Bacteria > Bacilli > Ligilactobacillus)
Derived from the reference map by orthology, which does not show that the pathway is active here.
Class: Metabolism > Energy metabolism

Genes:
* LRC_13600: F0F1 ATP synthase subunit alpha [K02111; EC 7.1.2.2, 7.2.2.1]
* LRC_13580: F0F1 ATP synthase subunit beta [K02112; EC 7.1.2.2, 7.2.2.1]
* LRC_13590: F0F1 ATP synthase subunit gamma [K02115]
* LRC_13610: ATP synthase delta chain [K02113]
* LRC_13570: ATP synthase epsilon chain [K02114]
* LRC_13640: F0F1 ATP synthase subunit A [K02108]
* LRC_13620: ATP synthase B chain [K02109]
* LRC_13630: F0F1 ATP synthase subunit C [K02110]
* ppa (LRC_09340): manganese-dependent inorganic pyrophosphatase [K15986; EC 3.6.1.1]
* ppk (LRC_13360): polyphosphate kinase [K00937; EC 2.7.4.1]

Modules complete in this genome:
* F-type ATPase, prokaryotes and chloroplasts (M00157)
